Nap1l2
Organism: Mus musculus (translated from human by orthology)
Identifier: P51860
Protein name: Nucleosome assembly protein 1-like 2

Regulation collected from pathway and interaction resources:
Binding partners, no direction known: Nap1l3 [HINT, HuRI, IntAct; PMID 33961781, 32296183]; Nap1l5 [HuRI, IntAct; PMID 32296183]